# Glycine, serine and threonine metabolism - Liolophura japonica (common chiton)
KEGG pathway ljp00260
Organism: Liolophura japonica (common chiton) (Eukaryotes > Animals > other Protostomes > Mollusks)
Projected from a reference pathway through KEGG orthologs, so not all of it need apply to this organism.
Only part of this genome's gene assignments is listed here.
Class: Metabolism > Amino acid metabolism

Serine biosynthesis, glycerate-3P => serine (module M00020, complete in this genome):
(1) 3-Phospho-D-glycerate <=> 3-Phosphonooxypyruvate. 3-Phospho-D-glycerate + NAD+ <=> 3-Phosphonooxypyruvate + NADH + H+ (R01513, EC 1.1.1.95). Catalysed by D-3-phosphoglycerate dehydrogenase / 2-oxoglutarate reductase: 135477682.
(2) 3-Phosphonooxypyruvate <=> O-Phospho-L-serine. O-Phospho-L-serine + 2-Oxoglutarate <=> 3-Phosphonooxypyruvate + L-Glutamate (R04173, EC 2.6.1.52). Catalysed by phosphoserine aminotransferase: 135462843.
(3) O-Phospho-L-serine => L-Serine. O-Phospho-L-serine + H2O <=> L-Serine + Orthophosphate (R00582, EC 3.1.3.3). Catalysed by phosphoserine phosphatase: 135473008.

Betaine biosynthesis, choline => betaine (module M00555, complete in this genome):
(1) Choline => Betaine aldehyde. Choline + Acceptor <=> Betaine aldehyde + Reduced acceptor (R01025, EC 1.1.99.1). Catalysed by choline dehydrogenase: 135475017.
(2) Betaine aldehyde => Betaine. Betaine aldehyde + NAD+ + H2O <=> Betaine + NADH + 2 H+ (R02565, EC 1.2.1.8). Catalysed by aldehyde dehydrogenase family 7 member A1: 135472234. Alternatively: Betaine aldehyde + NADP+ + H2O <=> Betaine + NADPH + 2 H+ (R02566, EC 1.2.1.8). Catalysed by aldehyde dehydrogenase family 7 member A1: 135472234.

Glycine cleavage system (module M00621, complete in this genome):
(1) Glycine + Lipoylprotein <=> [Protein]-S8-aminomethyldihydrolipoyllysine + CO2 (R03425, EC 1.4.4.2). Catalysed by glycine cleavage system P protein (glycine dehydrogenase): 135470603.
(2) [Protein]-S8-aminomethyldihydrolipoyllysine + Tetrahydrofolate <=> Dihydrolipoylprotein + 5,10-Methylenetetrahydrofolate + Ammonia (R04125, EC 2.1.2.10). Catalysed by glycine cleavage system T protein (aminomethyltransferase): 135469765.
(3) Dihydrolipoylprotein => Lipoylprotein. Dihydrolipoylprotein + NAD+ <=> Lipoylprotein + NADH + H+ (R03815, EC 1.8.1.4). Catalysed by dihydrolipoyl dehydrogenase: 135471795.
(4) From the substrate of step 2: Glycine + Tetrahydrofolate => Ammonia + 5,10-Methylenetetrahydrofolate. Glycine + Tetrahydrofolate + NAD+ <=> 5,10-Methylenetetrahydrofolate + Ammonia + CO2 + NADH + H+ (R01221, EC 1.4.1.27). Catalysed by glycine cleavage system P protein (glycine dehydrogenase): 135470603; dihydrolipoyl dehydrogenase: 135471795; glycine cleavage system T protein (aminomethyltransferase): 135469765; glycine cleavage system H protein: 135475854.

Betaine metabolism, animals, betaine => glycine (module M00974, complete in this genome):
(1) Betaine => N,N-Dimethylglycine. Betaine + L-Homocysteine <=> N,N-Dimethylglycine + L-Methionine (R02821, EC 2.1.1.5). Catalysed by betaine-homocysteine S-methyltransferase: 135468805, 135479334, 135481780.
(2) N,N-Dimethylglycine => Sarcosine. N,N-Dimethylglycine + Tetrahydrofolate + Electron-transferring flavoprotein <=> Sarcosine + 5,10-Methylenetetrahydrofolate + Reduced electron-transferring flavoprotein (R01565, EC 1.5.8.4). Catalysed by dimethylglycine dehydrogenase: 135473138.
(3) Sarcosine => Glycine. Sarcosine + Tetrahydrofolate + Electron-transferring flavoprotein <=> Glycine + 5,10-Methylenetetrahydrofolate + Reduced electron-transferring flavoprotein (R00611, EC 1.5.8.3). Catalysed by sarcosine dehydrogenase: 135480924.

Cysteine biosynthesis, homocysteine + serine => cysteine (module M00338, complete in this genome):
(1) L-Serine + L-Homocysteine => L-Cystathionine. L-Serine + L-Homocysteine <=> L-Cystathionine + H2O (R01290, EC 4.2.1.22). Catalysed by cystathionine beta-synthase: 135482354.
(2) L-Cystathionine <=> L-Cysteine. L-Cystathionine + H2O <=> L-Cysteine + Ammonia + 2-Oxobutanoate (R01001, EC 4.4.1.1). Catalysed by cystathionine gamma-lyase: 135470268.

Further reactions:
  Sarcosine => Glycine. Sarcosine + H2O + Oxygen <=> Glycine + Formaldehyde + Hydrogen peroxide (R00610, EC 1.5.3.1). Catalysed by sarcosine oxidase / L-pipecolate oxidase: 135476366, 135476496.
  L-Serine => Pyruvate. L-Serine <=> Pyruvate + Ammonia (R00220, EC 4.3.1.17, 4.3.1.19). Catalysed by threonine dehydratase: 135471892; L-serine/L-threonine ammonia-lyase: 135476789.
  Glycine => Glyoxylate. Glycine + H2O + Oxygen <=> Glyoxylate + Ammonia + Hydrogen peroxide (R00366, EC 1.4.3.3). Catalysed by D-amino-acid oxidase: 135469939.
  Glycine <=> Sarcosine. S-Adenosyl-L-methionine + Glycine <=> S-Adenosyl-L-homocysteine + Sarcosine (R00367, EC 2.1.1.20). Catalysed by glycine N-methyltransferase: 135475347.
  Glycine <=> L-2-Amino-3-oxobutanoic acid. Acetyl-CoA + Glycine <=> CoA + L-2-Amino-3-oxobutanoic acid (R00371, EC 2.3.1.29). Catalysed by glycine C-acetyltransferase: 135466861.
  Glycine <=> Glyoxylate. Glycine + 2-Oxoglutarate <=> Glyoxylate + L-Glutamate (R00372, EC 2.6.1.44). Catalysed by alanine-glyoxylate transaminase / (R)-3-amino-2-methylpropionate-pyruvate transaminase: 135465659; alanine-glyoxylate transaminase / serine-glyoxylate transaminase / serine-pyruvate transaminase: 135474723.
  Glycine => 5-Aminolevulinate. Succinyl-CoA + Glycine <=> 5-Aminolevulinate + CoA + CO2 (R00830, EC 2.3.1.37). Catalysed by 5-aminolevulinate synthase: 135471250.
  L-Threonine => 2-Oxobutanoate. L-Threonine <=> 2-Oxobutanoate + Ammonia (R00996, EC 4.3.1.19). Catalysed by threonine dehydratase: 135471892; L-serine/L-threonine ammonia-lyase: 135476789.
  L-Threonine => L-2-Amino-3-oxobutanoic acid. L-Threonine + NAD+ <=> L-2-Amino-3-oxobutanoic acid + NADH + H+ (R01465, EC 1.1.1.103). Catalysed by threonine 3-dehydrogenase: 135470009.
  L-Serine <=> Hydroxypyruvate. L-Serine + Pyruvate <=> Hydroxypyruvate + L-Alanine (R00585, EC 2.6.1.51). Catalysed by alanine-glyoxylate transaminase / serine-glyoxylate transaminase / serine-pyruvate transaminase: 135474723.
  L-Serine <=> Glycine. L-Serine + Glyoxylate <=> Hydroxypyruvate + Glycine (R00588, EC 2.6.1.45). Catalysed by alanine-glyoxylate transaminase / serine-glyoxylate transaminase / serine-pyruvate transaminase: 135474723.
  L-Serine <=> D-Serine (R00589, EC 5.1.1.18). Catalysed by serine racemase: 135471556.
  D-Serine <=> Pyruvate. D-Serine <=> Pyruvate + Ammonia (R00221, EC 4.3.1.18). Catalysed by D-serine ammonia-lyase: 135464778.
  L-Serine => L-Cysteine. L-Serine + Hydrogen sulfide <=> L-Cysteine + H2O (R00891, EC 4.2.1.22). Catalysed by cystathionine beta-synthase: 135482354.
  2-Phospho-D-glycerate <=> 3-Phospho-D-glycerate (R01518, EC 5.4.2.11). Catalysed by 2,3-bisphosphoglycerate-dependent phosphoglycerate mutase: 135469236.

Modules complete in this genome:
  Serine biosynthesis, glycerate-3P => serine (M00020)
  Cysteine biosynthesis, homocysteine + serine => cysteine (M00338)
  Betaine biosynthesis, choline => betaine (M00555)
  Glycine cleavage system (M00621)
  Betaine metabolism, animals, betaine => glycine (M00974)
